Organism: Cajanus Cajan
Source: PigeonpeaCyc enzyme list, placed on PMN pathways by enzyme name (computationally predicted pathway/genome database)

Reaction steps:
1. S-methyl-5-thio-α-D-ribose 1-phosphate => 5-(methylsulfanyl)-ribulose 1-phosphate (EC 5.3.1.23)
   enzyme: 5-methylthioribose-1-phosphate isomerase, encoded by CAJAN_33669.1
2. 5-(methylsulfanyl)-ribulose 1-phosphate => 5-(methylsulfanyl)-2,3-dioxopentyl 1-phosphate + H2O (EC 4.2.1.109)
   enzyme: methylthioribulose-1-phosphate dehydratase, encoded by CAJAN_30111.1, CAJAN_13852.1
3. 5-(methylsulfanyl)-2,3-dioxopentyl 1-phosphate => H+ + 2-hydroxy-5-(methylsulfanyl)-3-oxopent-1-enyl 1-phosphate (EC 5.3.2.5)
   no enzyme is linked to this step in the database
4. 2-hydroxy-5-(methylsulfanyl)-3-oxopent-1-enyl 1-phosphate + H2O => 1,2-dihydroxy-5-(methylsulfanyl)pent-1-en-3-one + phosphate (EC 3.1.3.87)
   no enzyme is linked to this step in the database
5. 1,2-dihydroxy-5-(methylsulfanyl)pent-1-en-3-one + dioxygen => H+ + 4-(methylsulfanyl)-2-oxobutanoate + formate (EC 1.13.11.54)
   enzyme: 1,2-dihydroxy-5-(methylthio)pent-1-en-3-one:oxygen oxidoreductase (formate-forming), encoded by CAJAN_07477.1, CAJAN_07479.1
6. 2-oxoglutaramate + L-methionine <=> L-glutamine + 4-(methylsulfanyl)-2-oxobutanoate (EC 2.6.1)
   enzyme: 2-oxo-4-methylthiobutanoate-glutamine aminotransferase, encoded by CAJAN_35971.1, CAJAN_06699.1, CAJAN_01354.1
7. 2-oxoglutaramate + H2O => 2-oxoglutarate + ammonium (EC 3.5.1.3, 3.5.1.111)
   no enzyme is linked to this step in the database

Genes (8): CAJAN_33669.1, CAJAN_30111.1, CAJAN_13852.1, CAJAN_07477.1, CAJAN_07479.1, CAJAN_35971.1, CAJAN_06699.1, CAJAN_01354.1

The pathway described above is: S-methyl-5-thio-α-D-ribose 1-phosphate degradation I

Identifier: PWY-4361
Pathway class: S-methyl-5-thio-α-D-ribose 1-phosphate Degradation
Part of: L-methionine salvage cycle II (plants)
Linked pathways: S-methyl-5-thio-α-D-ribose 1-phosphate -> S-methyl-5'-thioadenosine degradation II; L-methionine -> S-adenosyl-L-methionine biosynthesis

Summary (from the reference record of this pathway):
General Background Polyamines, organic molecules with multiple amino groups, are critical for proper regulation of the cell cycle, and are synthesized in large amounts in rapidly growing cells. During polyamine synthesis L-methionine is consumed through the utilization of S-adenosyl-L-methionine (SAM), in a reaction that releases S-methyl-5'-thioadenosine (MTA) (see the pathway spermidine biosynthesis I for an example). MTA is a strong inhibitor of polyamine biosynthesis and transmethylation reactions, and its concentration is tightly regulated. This control is achieved through the methionine salvage I (bacteria and plants) pathway, where MTA is recycled through a series of reactions that convert its 5-methylthio-D-ribose moiety to L-methionine. About This Pathway The methionine salvage pathway is found in a wide variety of organisms, including bacteria, protozoa, plants and mammals. It has been partially characterized for a number of organisms, including rat [PMID 7852397, 7068632, 7007366], plants, yeast [PMID 3906034], bacteria and protozal parasites [PMID 8585735, 11443076]. The best characterized pathway is from the Gram-negative bacterium Klebsiella pneumoniae [PMID 8694776, 11371200, 9880484, 7852397, 8227039]. However, the initial steps of the methionine salvage pathway, between S-methyl-5'-thioadenosine (MTA) and 5-methylthioribulose-1-phosphate (MTRP), are different between microorganisms (such as the bacteria Klebsiella pneumoniae [PMID 8694776] and Bacillus subtilis [PMID 12022921]), protozoa (such as Giardia intestinalis and Plasmodium falciparum [PMID 2854458]) and mammalian cells. This pathway shows the methionine salvage pathway utilized by most bacteria. In all cases, MTRP is subsequently recycled to L-methionine by the same route. This metabolic differences in the first step of the pathway are being exploited for developing new drugs targeted against pathogenic microorganisms that utilize the MTA nucleosidase-MTR kinase pathway [PMID 2854458, 2153115, 1929327]. MTRP is coverted to 5-(methylthio)-2,3-dioxopentyl phosphate by the extraction of a water molecule, and the later is converted to 1,2-dihydroxy-5-(methylthio)pent-1-en-3-one by the enzyme 2,3-diketo-5-methylthiopentyl-1-phosphate enolase, which at least in some strains, such as Bacillus subtilis, is a member of the RubisCO protein family [PMID 17352497]. 1,2-dihydroxy-5-(methylthio)pent-1-en-3-one can be oxidized to 2-oxo-4-methylthiobutanoate (KMTB) non-enzymatically in the presence of air [PMID 7852397]. However, in the cell this reaction is catalyzed by the enzyme acireductone dioxygenase [Ni(II)-requiring] [PMID 11371200, 9880484]. It is yet unknown whether the non-enzymatic reaction occurs in vivo [PMID 7852397]. 1,2-dihydroxy-5-(methylthio)pent-1-en-3-one can also be oxidized to formate and 3-S-methylmercaptopropionate, which is a shunt of the methionine salvage pathway (see methylthiopropionate biosynthesis) [PMID 11371200, 9880484, 7852397]. Interestingly, the two reactions are catalyzed by enzymes that share a common polypeptide sequence and differ only in the metal ion present. The Fe-ARD enzyme catalyzes the conversion to 2-oxo-4-methylthiobutanoate, while the Ni-ARD enzyme produces 3-S-methylmercaptopropionate [PMID 12022880]. The purpose of this off-pathway reaction is yet unknown; it may, however, provide a mechanism for regulating L-methionine levels in vivo [PMID 11371200]. This Pathway in Plants: In plants, this methionine recycling pathway is known as the MTA or Yang Cycle. While studying the production of ethylene in apple fruit tissue, Baur and Yang noted that, although methionine was in quantities sufficient for the production of ethylene only for a few hours, ethylene was being produced for months. Since no volatile sulfur was detected, it was postulated that it was recycled to replenish the methionine pool. It was later shown that the methylthio group of MTA was recycled to methionine via 5'-methylthioribose (MTR) and 5'-methylthioribose-1-phosphate (MTR-1-P). It was initially thought that this methylthio group was transferred to a four carbon acceptor molecule such as homoserine to regenerate methionine. Later studies however showed that in plants, like in yeast cells, rat liver and bacterial extracts, the ribose moiety of MTA was also incorporated into the 2-aminobutyrate moiety of methionine. In animals, MTA is also recycled to methionine but not through the production of MTR. Instead, MTA is phosphorolytically cleaved by MTA phosphorylase (EC 2.4.2.28) to yield MTR-1-P. Although the participation of α-keto-γ-methylthiobutyric acid (KMB) as an intermediate in the Yang Cycle has been demonstrated in avocado extracts, little is known of the exact nature of the intermediates involved in the rest of the cycle. Key Notes on the plant Enzymes: Few enzymes have been characterized in plants for this pathway, and even fewer have been characterized with nucleic and/or protein sequences. The section of the pathway from SAM to MTR is fairly well characterized with enzymes purified from several species: methionine-adenosyltransferases (SAM), ACC synthases, MTA nucleosidases and MTR kinases. The latter part of the pathway, leading to the formation of KMB, has proven elusive. The conversion of KMB to methionine appears to occur rapidly as KMB does not seem to accumulate in plants. Recently, an enzyme from rice catalyzing the Fe2+-acireductone dioxygenase step (EC 1.13.11.54) has been isolated. This enzyme appears to have a preference for Fe2+ rather than Ni2+ suggesting the enzyme might be involved mostly in the methionine salvage I (bacteria and plants) rather than the shunt pathway producing the cytotoxic compound 3-S-methylthiopropionate (methylthiopropionate biosynthesis) [PMID 16297065]. Review: [PMID 19946895]
